Organism: Flavonifractor plautii YL31, genome GCF_001688625.2 (Clostridia); 6 of 6 orthologous groups of one pathway present.

- RnfA, Na+-translocating ferredoxin:NAD+ oxidoreductase RNF, RnfA subunit (COG4657; EC 7.2.1.2): A4U99_RS13420 (WP_007489470.1, 196 aa)
- RnfB, Na+-translocating ferredoxin:NAD+ oxidoreductase RNF, RnfB subunit (COG2878; EC 7.2.1.2): A4U99_RS03635 (WP_065534057.1, 600 aa)
- RnfC, Na+-translocating ferredoxin:NAD+ oxidoreductase  RNF, RnfC subunit (COG4656; EC 7.2.1.2): A4U99_RS10780 (WP_065534853.1, 435 aa), A4U99_RS10930 (WP_009256655.1, 441 aa), A4U99_RS13440 (WP_007489466.1, 448 aa), A4U99_RS13565 (WP_065535144.1, 450 aa)
- RnfD, Na+-translocating ferredoxin:NAD+ oxidoreductase  RNF, RnfD subunit (COG4658; EC 7.2.1.2): A4U99_RS10785 (WP_009256681.1, 324 aa), A4U99_RS13435 (WP_084461998.1, 353 aa)
- RnfE, Na+-translocating ferredoxin:NAD+ oxidoreductase  RNF, RnfE subunit (COG4660; EC 7.2.1.2): A4U99_RS13425 (WP_065535134.1, 227 aa)
- RnfG, Na+-translocating ferredoxin:NAD+ oxidoreductase RNF, RnfG subunit (COG4659; EC 7.2.1.2): A4U99_RS10790 (WP_009256680.1, 179 aa), A4U99_RS13430 (WP_021630918.1, 183 aa)

Pathway or system: Na+-translocating Fd:NADH oxidoreductase.
